Aromatic amino acid biosynthesis in Lacimicrobium alkaliphilum YelD216

Genome GCF_001466725.1 (Gammaproteobacteria); 17 of 23 orthologous groups present.

- AroG1, 3-deoxy-D-arabino-heptulosonate 7-phosphate (DAHP) synthase (COG0722; EC 2.5.1.54): AT746_RS05640 (WP_062477643.1, 363 aa)
- AroG2, 3-deoxy-D-arabino-heptulosonate 7-phosphate (DAHP) synthase (COG3200; EC 2.5.1.54): AT746_RS09830 (WP_062479816.1, 446 aa)
- AroB, 3-dehydroquinate synthetase (COG0337; EC 4.2.3.4): AT746_RS17955 (WP_062483262.1, 357 aa)
- AroQ, 3-dehydroquinate dehydratase (COG0757; EC 4.2.1.10): AT746_RS17215 (WP_156413734.1, 146 aa)
- AroE, Shikimate 5-dehydrogenase (COG0169; EC 1.1.1.25): AT746_RS18880 (WP_062483573.1, 273 aa)
- AroK, Shikimate kinase (COG0703; EC 2.7.1.71): AT746_RS17960 (WP_062483264.1, 171 aa)
- AroA, 5-enolpyruvylshikimate-3-phosphate synthase (COG0128; EC 2.5.1.19): AT746_RS09940 (WP_062479865.1, 427 aa)
- AroC, Chorismate synthase (COG0082; EC 4.2.3.5): AT746_RS05080 (WP_062477349.1, 365 aa)
- PheA, Chorismate mutase (COG1605; EC 5.4.99.5): AT746_RS05645 (WP_062483990.1, 373 aa)
- TyrA, Prephenate dehydrogenase (COG0287; EC 1.3.1.12): AT746_RS05645 (WP_062483990.1, 373 aa)
- TrpE, Anthranilate/para-aminobenzoate synthases component I (COG0147): AT746_RS11070 (WP_062480282.1, 529 aa), AT746_RS11265 (WP_231730922.1, 455 aa)
- PabA, Anthranilate/para-aminobenzoate synthase component II (glutamine amidotransferase) (COG0512): AT746_RS11075 (WP_062480283.1, 200 aa), AT746_RS17880 (WP_062483234.1, 192 aa)
- TrpD, Anthranilate phosphoribosyltransferase glycosyltransferase domain (COG0547; EC 2.4.2.18): AT746_RS11080 (WP_062480284.1, 341 aa)
- TrpF, Phosphoribosylanthranilate isomerase (COG0135; EC 5.3.1.24): AT746_RS11085 (WP_062480285.1, 457 aa)
- TrpC, Indole-3-glycerol phosphate synthase (COG0134; EC 4.1.1.48): AT746_RS11085 (WP_062480285.1, 457 aa)
- TrpA, Tryptophan synthase alpha chain (COG0159; EC 4.2.1.20): AT746_RS11095 (WP_062480294.1, 270 aa)
- TrpB, Tryptophan synthase beta chain (COG0133; EC 4.2.1.20): AT746_RS11090 (WP_062480287.1, 397 aa)
Not found in this genome: AroGA (COG2876), AroD (COG0710), AroK2 (COG1685), AroH (COG4401), PheA2 (COG0077), TrpB2 (COG1350)
